Terpenoid backbone biosynthesis - Chromobacterium rhizoryzae
KEGG pathway crz00900
Organism: Chromobacterium rhizoryzae (Prokaryotes > Bacteria > Betaproteobacteria > Chromobacterium)
Projected from a reference pathway through KEGG orthologs, so not all of it need apply to this organism.
Class: Metabolism > Metabolism of terpenoids and polyketides

C5 isoprenoid biosynthesis, non-mevalonate pathway (module M00096, partly present)
1) D-Glyceraldehyde 3-phosphate + Pyruvate <=> 1-Deoxy-D-xylulose 5-phosphate. Pyruvate + D-Glyceraldehyde 3-phosphate <=> 1-Deoxy-D-xylulose 5-phosphate + CO2 (R05636, EC 2.2.1.7). Catalysed by 1-deoxy-D-xylulose-5-phosphate synthase: D1345_07385.
2) 1-Deoxy-D-xylulose 5-phosphate => 2-C-Methyl-D-erythritol 4-phosphate. 2-C-Methyl-D-erythritol 4-phosphate + NADP+ <=> 1-Deoxy-D-xylulose 5-phosphate + NADPH + H+ (R05688, EC 1.1.1.267). Catalysed by 1-deoxy-D-xylulose-5-phosphate reductoisomerase: D1345_07300.
3) 2-C-Methyl-D-erythritol 4-phosphate => 4-(Cytidine 5'-diphospho)-2-C-methyl-D-erythritol. 2-C-Methyl-D-erythritol 4-phosphate + CTP <=> 4-(Cytidine 5'-diphospho)-2-C-methyl-D-erythritol + Diphosphate (R05633, EC 2.7.7.60). Catalysed by 2-C-methyl-D-erythritol 4-phosphate cytidylyltransferase: D1345_17330.
4) 4-(Cytidine 5'-diphospho)-2-C-methyl-D-erythritol => 2-Phospho-4-(cytidine 5'-diphospho)-2-C-methyl-D-erythritol. 4-(Cytidine 5'-diphospho)-2-C-methyl-D-erythritol + ATP <=> 2-Phospho-4-(cytidine 5'-diphospho)-2-C-methyl-D-erythritol + ADP (R05634, EC 2.7.1.148). Catalysed by 4-diphosphocytidyl-2-C-methyl-D-erythritol kinase: D1345_19335.
5) 2-Phospho-4-(cytidine 5'-diphospho)-2-C-methyl-D-erythritol => 2-C-Methyl-D-erythritol 2,4-cyclodiphosphate. 2-Phospho-4-(cytidine 5'-diphospho)-2-C-methyl-D-erythritol <=> 2-C-Methyl-D-erythritol 2,4-cyclodiphosphate + CMP (R05637, EC 4.6.1.12). Catalysed by 2-C-methyl-D-erythritol 2,4-cyclodiphosphate synthase: D1345_17325.
6) 2-C-Methyl-D-erythritol 2,4-cyclodiphosphate => 1-Hydroxy-2-methyl-2-butenyl 4-diphosphate. 2-C-Methyl-D-erythritol 2,4-cyclodiphosphate + 2 Reduced ferredoxin <=> 1-Hydroxy-2-methyl-2-butenyl 4-diphosphate + H2O + 2 Oxidized ferredoxin (R08689, EC 1.17.7.1). Catalysed by (E)-4-hydroxy-3-methylbut-2-enyl-diphosphate synthase: D1345_16200. Alternatively: 1-Hydroxy-2-methyl-2-butenyl 4-diphosphate + H2O + Oxidized flavodoxin <=> 2-C-Methyl-D-erythritol 2,4-cyclodiphosphate + Reduced flavodoxin (R10859, EC 1.17.7.3). Catalysed by (E)-4-hydroxy-3-methylbut-2-enyl-diphosphate synthase: D1345_16200.
7) 1-Hydroxy-2-methyl-2-butenyl 4-diphosphate => Isopentenyl diphosphate. 1-Hydroxy-2-methyl-2-butenyl 4-diphosphate + 2 Reduced ferredoxin + 2 H+ <=> Isopentenyl diphosphate + 2 Oxidized ferredoxin + H2O (R05884, EC 1.17.7.4). Catalysed by 4-hydroxy-3-methylbut-2-en-1-yl diphosphate reductase: D1345_16410.
8) Isopentenyl diphosphate <=> Dimethylallyl diphosphate. Reaction R01123. No gene is listed for this step.

C10-C20 isoprenoid biosynthesis, bacteria (module M00364, partly present)
1) Dimethylallyl diphosphate + Isopentenyl diphosphate => Geranyl diphosphate. Dimethylallyl diphosphate + Isopentenyl diphosphate <=> Diphosphate + Geranyl diphosphate (R01658, EC 2.5.1.1). Catalysed by farnesyl diphosphate synthase: D1345_07390.
2) Geranyl diphosphate + Isopentenyl diphosphate => trans,trans-Farnesyl diphosphate. Geranyl diphosphate + Isopentenyl diphosphate <=> Diphosphate + trans,trans-Farnesyl diphosphate (R02003, EC 2.5.1.10). Catalysed by farnesyl diphosphate synthase: D1345_07390.
3) trans,trans-Farnesyl diphosphate + Isopentenyl diphosphate => Geranylgeranyl diphosphate. Reaction R02061. No gene is listed for this step.

Further reactions
* Acetyl-CoA <=> Acetoacetyl-CoA. 2 Acetyl-CoA <=> CoA + Acetoacetyl-CoA (R00238, EC 2.3.1.9). Catalysed by acetyl-CoA C-acetyltransferase: D1345_08250, D1345_09640.
* trans-Anhydromevalonate 5-phosphate => Isopentenyl phosphate. trans-Anhydromevalonate 5-phosphate <=> Isopentenyl phosphate + CO2 (R12895, EC 4.1.1.126). Catalysed by flavin prenyltransferase: D1345_04290.
* 1-Hydroxy-2-methyl-2-butenyl 4-diphosphate => Dimethylallyl diphosphate. Dimethylallyl diphosphate + 2 Oxidized ferredoxin + H2O <=> 1-Hydroxy-2-methyl-2-butenyl 4-diphosphate + 2 Reduced ferredoxin + 2 H+ (R08210, EC 1.17.7.4). Catalysed by 4-hydroxy-3-methylbut-2-en-1-yl diphosphate reductase: D1345_16410.
* trans,trans-Farnesyl diphosphate => di-trans,poly-cis-Undecaprenyl diphosphate. trans,trans-Farnesyl diphosphate + 8 Isopentenyl diphosphate <=> di-trans,poly-cis-Undecaprenyl diphosphate + 8 Diphosphate (R06447, EC 2.5.1.31). Catalysed by undecaprenyl diphosphate synthase: D1345_07290.
* trans,trans-Farnesyl diphosphate => all-trans-Octaprenyl diphosphate. trans,trans-Farnesyl diphosphate + 5 Isopentenyl diphosphate <=> all-trans-Octaprenyl diphosphate + 5 Diphosphate (R09248, EC 2.5.1.90). Catalysed by octaprenyl-diphosphate synthase: D1345_19670.
* S-Farnesyl protein => Protein C-terminal S-farnesyl-L-cysteine. S-Farnesyl protein + H2O <=> Protein C-terminal S-farnesyl-L-cysteine + Peptide (R09845, EC 3.4.24.84). Catalysed by STE24 endopeptidase: D1345_12130.
